# Alanine, aspartate and glutamate metabolism - Renibacterium salmoninarum
KEGG pathway rsa00250
Organism: Renibacterium salmoninarum (Prokaryotes > Bacteria > Actinomycetota > Renibacterium)
Genes are placed on KEGG's reference pathway by orthology. The organism may not use every step.
Class: Metabolism > Amino acid metabolism

GABA (gamma-Aminobutyrate) shunt (module M00027, complete in this genome):
Step 1: L-Glutamate => 4-Aminobutanoate. L-Glutamate <=> 4-Aminobutanoate + CO2 (R00261, EC 4.1.1.15). Catalysed by glutamate decarboxylase: RSal33209_2078.
Step 2: 4-Aminobutanoate <=> Succinate semialdehyde. 4-Aminobutanoate + 2-Oxoglutarate <=> Succinate semialdehyde + L-Glutamate (R01648, EC 2.6.1.19). Catalysed by 4-aminobutyrate aminotransferase / (S)-3-amino-2-methylpropionate transaminase / 5-aminovalerate transaminase: RSal33209_2604.
Step 3: Succinate semialdehyde => Succinate. Succinate semialdehyde + NAD+ + H2O <=> Succinate + NADH + H+ (R00713, EC 1.2.1.16). Catalysed by succinate-semialdehyde dehydrogenase / glutarate-semialdehyde dehydrogenase: RSal33209_3001. Alternatively: Succinate semialdehyde + NADP+ + H2O <=> Succinate + NADPH + H+ (R00714, EC 1.2.1.16, 1.2.1.79). Catalysed by succinate-semialdehyde dehydrogenase / glutarate-semialdehyde dehydrogenase: RSal33209_3001.

Further reactions:
* L-Glutamate <=> Ammonia + 2-Oxoglutarate. L-Glutamate + NAD+ + H2O <=> 2-Oxoglutarate + Ammonia + NADH + H+ (R00243, EC 1.4.1.2). Catalysed by glutamate dehydrogenase: RSal33209_1623.
* L-Glutamate <=> Ammonia + 2-Oxoglutarate. L-Glutamate + NADP+ + H2O <=> 2-Oxoglutarate + Ammonia + NADPH + H+ (R00248, EC 1.4.1.13). Catalysed by glutamate synthase (NADPH) large chain: RSal33209_2329; glutamate synthase (NADPH) small chain: RSal33209_2328.
* L-Glutamine + 2-Oxoglutarate => L-Glutamate. 2 L-Glutamate + NADP+ <=> L-Glutamine + 2-Oxoglutarate + NADPH + H+ (R00114, EC 1.4.1.13). Catalysed by glutamate synthase (NADPH) large chain: RSal33209_2329; glutamate synthase (NADPH) small chain: RSal33209_2328.
* L-Glutamate => L-Glutamine. ATP + L-Glutamate + Ammonia <=> ADP + Orthophosphate + L-Glutamine (R00253, EC 6.3.1.2). Catalysed by glutamine synthetase: RSal33209_0601, RSal33209_2447, RSal33209_2463.
* L-Glutamine => Ammonia + L-Glutamate. L-Glutamine + H2O <=> L-Glutamate + Ammonia (R00256, EC 3.5.1.2, 6.3.5.5). Catalysed by carbamoyl-phosphate synthase large subunit: RSal33209_1963; carbamoyl-phosphate synthase small subunit: RSal33209_1964; phosphoribosylformylglycinamidine synthase subunit PurQ / glutaminase: RSal33209_3375.
* L-Glutamine => Carbamoyl phosphate. 2 ATP + L-Glutamine + HCO3- + H2O <=> 2 ADP + Orthophosphate + L-Glutamate + Carbamoyl phosphate (R00575, EC 6.3.5.5). Catalysed by carbamoyl-phosphate synthase large subunit: RSal33209_1963; carbamoyl-phosphate synthase small subunit: RSal33209_1964.
* L-Glutamine => D-Glucosamine 6-phosphate. L-Glutamine + D-Fructose 6-phosphate <=> L-Glutamate + D-Glucosamine 6-phosphate (R00768, EC 2.6.1.16). Catalysed by glutamine---fructose-6-phosphate transaminase (isomerizing): RSal33209_1731.
* L-Glutamine => 5-Phosphoribosylamine. 5-Phosphoribosylamine + Diphosphate + L-Glutamate <=> L-Glutamine + 5-Phospho-alpha-D-ribose 1-diphosphate + H2O (R01072, EC 2.4.2.14). Catalysed by amidophosphoribosyltransferase: RSal33209_1862.
* (S)-1-Pyrroline-5-carboxylate <=> L-Glutamate. (S)-1-Pyrroline-5-carboxylate + NAD+ + 2 H2O <=> L-Glutamate + NADH + H+ (R00707, EC 1.2.1.88). Catalysed by RHH-type transcriptional regulator, proline utilization regulon repressor / proline dehydrogenase / delta 1-pyrroline-5-carboxylate dehydrogenase: RSal33209_1941.
* (S)-1-Pyrroline-5-carboxylate <=> L-Glutamate. (S)-1-Pyrroline-5-carboxylate + NADP+ + 2 H2O <=> L-Glutamate + NADPH + H+ (R00708, EC 1.2.1.88). Catalysed by RHH-type transcriptional regulator, proline utilization regulon repressor / proline dehydrogenase / delta 1-pyrroline-5-carboxylate dehydrogenase: RSal33209_1941.
* L-Alanine <=> Pyruvate. L-Alanine + 2-Oxoglutarate <=> Pyruvate + L-Glutamate (R00258, EC 2.6.1.2). Catalysed by alanine-synthesizing transaminase: RSal33209_1148.
* Pyruvate => L-Alanine. L-Alanine + NAD+ + H2O <=> Pyruvate + Ammonia + NADH + H+ (R00396, EC 1.4.1.1). Catalysed by alanine dehydrogenase: RSal33209_2832.
* L-Aspartate <=> Oxaloacetate. L-Aspartate + 2-Oxoglutarate <=> Oxaloacetate + L-Glutamate (R00355, EC 2.6.1.1). Catalysed by aspartate aminotransferase: RSal33209_0658.
* L-Aspartate => Oxaloacetate. L-Aspartate + H2O + Oxygen <=> Oxaloacetate + Ammonia + Hydrogen peroxide (R00357, EC 1.4.3.16). Catalysed by L-aspartate oxidase: RSal33209_1519.
* L-Aspartate <=> L-Asparagine. ATP + L-Aspartate + L-Glutamine + H2O <=> AMP + Diphosphate + L-Asparagine + L-Glutamate (R00578, EC 6.3.5.4). Catalysed by asparagine synthase (glutamine-hydrolysing): RSal33209_2004, RSal33209_2934, RSal33209_2694.
* L-Aspartate => N6-(1,2-Dicarboxyethyl)-AMP. GTP + IMP + L-Aspartate <=> GDP + Orthophosphate + N6-(1,2-Dicarboxyethyl)-AMP (R01135, EC 6.3.4.4). Catalysed by adenylosuccinate synthase: RSal33209_3390.
* N6-(1,2-Dicarboxyethyl)-AMP => Fumarate. N6-(1,2-Dicarboxyethyl)-AMP <=> Fumarate + AMP (R01083, EC 4.3.2.2). Catalysed by adenylosuccinate lyase: RSal33209_0629.
* L-Aspartate => N-Carbamoyl-L-aspartate. Carbamoyl phosphate + L-Aspartate <=> Orthophosphate + N-Carbamoyl-L-aspartate (R01397, EC 2.1.3.2). Catalysed by aspartate carbamoyltransferase catalytic subunit: RSal33209_1967.
* L-Aspartate => N-(L-Arginino)succinate. ATP + L-Citrulline + L-Aspartate <=> AMP + Diphosphate + N-(L-Arginino)succinate (R01954, EC 6.3.4.5). Catalysed by argininosuccinate synthase: RSal33209_0783.
* N-(L-Arginino)succinate => Fumarate. N-(L-Arginino)succinate <=> Fumarate + L-Arginine (R01086, EC 4.3.2.1). Catalysed by argininosuccinate lyase: RSal33209_1825, RSal33209_0784.

Modules complete in this genome:
* GABA (gamma-Aminobutyrate) shunt (M00027)
